Pathway: Lysine degradation - Flavobacterium fluviale
KEGG pathway ffl00310
Organism: Flavobacterium fluviale (Prokaryotes > Bacteria > Bacteroidota > Flavobacterium)
Projected from a reference pathway through KEGG orthologs, so not all of it need apply to this organism.
Class: Metabolism > Amino acid metabolism

## Reactions
- Glutaryl-CoA => Crotonoyl-CoA. Glutaryl-CoA + Electron-transferring flavoprotein <=> Crotonoyl-CoA + Reduced electron-transferring flavoprotein + CO2 (R02488, EC 1.3.8.6). Catalysed by glutaryl-CoA dehydrogenase: HYN86_05855.
- Acetoacetyl-CoA => Acetyl-CoA. 2 Acetyl-CoA <=> CoA + Acetoacetyl-CoA (R00238, EC 2.3.1.9). Catalysed by acetyl-CoA C-acetyltransferase: HYN86_13350, HYN86_18905.
- L-2-Aminoadipate 6-semialdehyde <=> L-2-Aminoadipate (R13037). Catalysed by L-aminoadipate-semialdehyde dehydrogenase: HYN86_05580.
- [Dihydrolipoyllysine-residue succinyltransferase] S-glutaryldihydrolipoyllysine => Glutaryl-CoA. Glutaryl-CoA + Enzyme N6-(dihydrolipoyl)lysine <=> CoA + [Dihydrolipoyllysine-residue succinyltransferase] S-glutaryldihydrolipoyllysine (R02571, EC 2.3.1.61). Catalysed by 2-oxoglutarate dehydrogenase E2 component (dihydrolipoamide succinyltransferase): HYN86_20615, HYN86_05730.
- Enzyme N6-(dihydrolipoyl)lysine => Enzyme N6-(lipoyl)lysine. Enzyme N6-(dihydrolipoyl)lysine + NAD+ <=> Enzyme N6-(lipoyl)lysine + NADH + H+ (R07618, EC 1.8.1.4). Catalysed by dihydrolipoyl dehydrogenase: lpdA (HYN86_19190), lpdA (HYN86_10010).
- 4-Trimethylammoniobutanal => 4-Trimethylammoniobutanoate. 4-Trimethylammoniobutanal + NAD+ + H2O <=> 4-Trimethylammoniobutanoate + NADH + H+ (R03283, EC 1.2.1.3). Catalysed by aldehyde dehydrogenase (NAD+): HYN86_19400.
